Organism: Helianthus annuus
Source: MapMan bin assignment (PLAZA 5.0)

Genes assigned to this bin (1):
- HanXRQChr08g0232911

MapMan bin: RNA processing > messenger ribonucleoparticle (mRNP) export > TREX/THO mRNP trafficking complex > THO subcomplex > component THOC3/Tex1
Identifier: 16.10.1.1.3
Parent bin: RNA processing > messenger ribonucleoparticle (mRNP) export > TREX/THO mRNP trafficking complex > THO subcomplex
